# RNA biosynthesis > organellar gene expression machinery > plastid-encoded RNA polymerase (PEP) complex > core components > core component *(RpoA)

Organism: Solanum tuberosum
Source: MapMan bin assignment (Mercator4 v7, UniTato)

Genes assigned to this bin (4):
PGSC0003DMG400003335, Soltu.DM.01G010310, Soltu.DM.10G018720, Sotub01g019590

Identifier: 14.7.1.1.1
Parent bin: RNA biosynthesis > organellar gene expression machinery > plastid-encoded RNA polymerase (PEP) complex > core components
